# Photosynthesis > photophosphorylation > photosystem II > PS-II complex > component PsbH

Organism: Zostera marina
Source: MapMan bin assignment (PLAZA 5.0)

Genes assigned to this bin (2):
- Zosma70g00050
- Zosma935g00050

Identifier: 1.1.1.2.3
Parent bin: Photosynthesis > photophosphorylation > photosystem II > PS-II complex
